D-alanine biosynthesis in Leyella stercorea

Class: Amino-acid biosynthesis. Proteins placed by automatic annotation (unreviewed entries).

Sub-pathway: D-alanine from L-alanine
Step 1 of 1: alanine racemase (EC 5.1.1.1). Genes: DW060_03640 (A0A415GPL9)
  L-alanine = D-alanine [RHEA:20249]
